# Vesicle trafficking > post-Golgi trafficking > vesicle tethering > HOPS/CORVET tethering complexes > component VPS18

Organism: Chlamydomonas reinhardtii
Source: MapMan bin assignment (PLAZA 5.0)

Genes assigned to this bin (1):
- CHLRE_07g328550v5 (uncharacterized protein)

Identifier: 22.3.4.9.3
Parent bin: Vesicle trafficking > post-Golgi trafficking > vesicle tethering > HOPS/CORVET tethering complexes
